Pathway: Nucleotide excision repair - Mycobacteroides chelonae
KEGG pathway mche03420
Organism: Mycobacteroides chelonae (Prokaryotes > Bacteria > Actinomycetota > Mycobacteroides)
Derived from the reference map by orthology, which does not show that the pathway is active here.
Only part of this genome's gene assignments is listed here.
Class: Genetic Information Processing > Replication and repair

Genes:
* BB28_16855: NAD-dependent DNA ligase LigA [K01972; EC 6.5.1.2]
* BB28_05260: ATP-dependent DNA helicase PcrA [K03657; EC 5.6.2.4]
* BB28_17975: ATP-dependent DNA helicase [K03657; EC 5.6.2.4]
* BB28_17995: ATP-dependent DNA helicase [K03657; EC 5.6.2.4]
* BB28_11605: excinuclease ABC subunit A [K03701]
* BB28_11575: excinuclease ABC subunit B [K03702]
* BB28_13885: excinuclease ABC subunit C [K03703]
* BB28_05700: transcription-repair coupling factor [K03723; EC 5.6.2.4]
* BB28_04025: helicase [K10843; EC 5.6.2.4]
